A KEGG organism pathway
Organism: Macrobrachium rosenbergii (giant freshwater prawn) (Eukaryotes > Animals > other Arthropods > Crustaceans)
Derived from the reference map by orthology, which does not show that the pathway is active here.
Only part of this genome's gene assignments is listed here.

Reaction sequence 1:
1) L-Lysine => N6-(L-1,3-Dicarboxypropyl)-L-lysine. N6-(L-1,3-Dicarboxypropyl)-L-lysine + NADP+ + H2O <=> L-Lysine + 2-Oxoglutarate + NADPH + H+ (R00716, EC 1.5.1.8). Catalysed by alpha-aminoadipic semialdehyde synthase: LKRSDH (136849009).
2) N6-(L-1,3-Dicarboxypropyl)-L-lysine <=> L-2-Aminoadipate 6-semialdehyde. N6-(L-1,3-Dicarboxypropyl)-L-lysine + NAD+ + H2O <=> L-Glutamate + L-2-Aminoadipate 6-semialdehyde + NADH + H+ (R02313, EC 1.5.1.9). Catalysed by alpha-aminoadipic semialdehyde synthase: LKRSDH.
3) L-2-Aminoadipate 6-semialdehyde => L-2-Aminoadipate. L-2-Aminoadipate 6-semialdehyde + NAD+ + H2O <=> L-2-Aminoadipate + NADH + H+ (R03102, EC 1.2.1.31). Catalysed by aldehyde dehydrogenase family 7 member A1: Aldh7A1 (136830293). Alternatively: L-2-Aminoadipate 6-semialdehyde + NADP+ + H2O <=> L-2-Aminoadipate + NADPH + H+ (R03103, EC 1.2.1.31). Catalysed by aldehyde dehydrogenase family 7 member A1: Aldh7A1.
4) L-2-Aminoadipate <=> 2-Oxoadipate. L-2-Aminoadipate + 2-Oxoglutarate <=> 2-Oxoadipate + L-Glutamate (R01939, EC 2.6.1.39). Catalysed by kynurenine/2-aminoadipate aminotransferase: 136831256, 136842905, 136847075, 136847192, 136848132.
5) 2-Oxoadipate + Enzyme N6-(lipoyl)lysine => [Dihydrolipoyllysine-residue succinyltransferase] S-glutaryldihydrolipoyllysine. 2-Oxoadipate + Enzyme N6-(lipoyl)lysine <=> [Dihydrolipoyllysine-residue succinyltransferase] S-glutaryldihydrolipoyllysine + CO2 (R01940, EC 1.2.4.-). Catalysed by 2-oxoadipate dehydrogenase E1 component: 136833663. Alternatively: 2-Oxoadipate + Thiamin diphosphate <=> 4-Carboxy-1-hydroxybutyryl-ThPP + CO2 (R13166, EC 1.2.4.-). Catalysed by 2-oxoadipate dehydrogenase E1 component: 136833663. Then: 4-Carboxy-1-hydroxybutyryl-ThPP + Enzyme N6-(lipoyl)lysine <=> [Dihydrolipoyllysine-residue succinyltransferase] S-glutaryldihydrolipoyllysine + Thiamin diphosphate (R13167, EC 1.2.4.-). Catalysed by 2-oxoadipate dehydrogenase E1 component: 136833663.
6) [Dihydrolipoyllysine-residue succinyltransferase] S-glutaryldihydrolipoyllysine => Glutaryl-CoA. Glutaryl-CoA + Enzyme N6-(dihydrolipoyl)lysine <=> CoA + [Dihydrolipoyllysine-residue succinyltransferase] S-glutaryldihydrolipoyllysine (R02571, EC 2.3.1.61). Catalysed by 2-oxoglutarate dehydrogenase E2 component (dihydrolipoamide succinyltransferase): 136849194.
Alternative to steps 5-6: 2-Oxoadipate => Glutaryl-CoA. 2-Oxoadipate + CoA + NAD+ <=> Glutaryl-CoA + CO2 + NADH + H+ (R01933, EC 1.2.1.-). Catalysed by dihydrolipoyl dehydrogenase: 136847264; 2-oxoglutarate dehydrogenase E2 component (dihydrolipoamide succinyltransferase): 136849194; 2-oxoadipate dehydrogenase E1 component: 136833663.
7) New starting compound: Enzyme N6-(dihydrolipoyl)lysine => Enzyme N6-(lipoyl)lysine. Enzyme N6-(dihydrolipoyl)lysine + NAD+ <=> Enzyme N6-(lipoyl)lysine + NADH + H+ (R07618, EC 1.8.1.4). Catalysed by dihydrolipoyl dehydrogenase: 136847264.
8) From the product of step 6: Glutaryl-CoA => Crotonoyl-CoA. Glutaryl-CoA + Electron-transferring flavoprotein <=> Crotonoyl-CoA + Reduced electron-transferring flavoprotein + CO2 (R02488, EC 1.3.8.6). Catalysed by glutaryl-CoA dehydrogenase: 136829386.
9) Crotonoyl-CoA => (S)-3-Hydroxybutanoyl-CoA. (S)-3-Hydroxybutanoyl-CoA <=> Crotonoyl-CoA + H2O (R03026, EC 4.2.1.17). Catalysed by enoyl-CoA hydratase: 136841846; enoyl-CoA hydratase / long-chain 3-hydroxyacyl-CoA dehydrogenase: 136840237.
10) (S)-3-Hydroxybutanoyl-CoA <=> Acetoacetyl-CoA. (S)-3-Hydroxybutanoyl-CoA + NAD+ <=> Acetoacetyl-CoA + NADH + H+ (R01975, EC 1.1.1.35). Catalysed by 3-hydroxyacyl-CoA dehydrogenase: 136826598.

Further reactions:
Acetoacetyl-CoA => Acetyl-CoA. 2 Acetyl-CoA <=> CoA + Acetoacetyl-CoA (R00238, EC 2.3.1.9). Catalysed by acetyl-CoA C-acetyltransferase: Acat2 (136836263), Acat1 (136840091).
L-Pipecolate => (S)-2,3,4,5-Tetrahydropyridine-2-carboxylate. L-Pipecolate + Oxygen <=> (S)-2,3,4,5-Tetrahydropyridine-2-carboxylate + Hydrogen peroxide (R02204, EC 1.5.3.7). Catalysed by sarcosine oxidase / L-pipecolate oxidase: 136832658, 136850850.
Protein lysine => Procollagen 5-hydroxy-L-lysine. Protein lysine + 2-Oxoglutarate + Oxygen <=> Procollagen 5-hydroxy-L-lysine + Succinate + CO2 (R03376, EC 1.14.11.4). Catalysed by procollagen-lysine,2-oxoglutarate 5-dioxygenase, invertebrate: Plod (136829389), 136835947.
Procollagen 5-hydroxy-L-lysine => 5-(D-Galactosyloxy)-L-lysine-procollagen. UDP-alpha-D-galactose + Procollagen 5-hydroxy-L-lysine <=> UDP + 5-(D-Galactosyloxy)-L-lysine-procollagen (R03380, EC 2.4.1.50). Catalysed by collagen beta-1,O-galactosyltransferase: 136834421.
L-Hydroxylysine => 5-Phosphooxy-L-lysine. GTP + L-Hydroxylysine <=> GDP + 5-Phosphooxy-L-lysine (R03378, EC 2.7.1.81). Catalysed by hydroxylysine kinase: 136829853.
5-Phosphooxy-L-lysine => L-2-Aminoadipate 6-semialdehyde. 5-Phosphooxy-L-lysine + H2O <=> L-2-Aminoadipate 6-semialdehyde + Ammonia + Orthophosphate (R10270, EC 4.2.3.134). Catalysed by 5-phosphonooxy-L-lysine phospho-lyase: 136849122.
Protein lysine => Protein N6-methyl-L-lysine. Protein lysine + S-Adenosyl-L-methionine <=> Protein N6-methyl-L-lysine + S-Adenosyl-L-homocysteine (R03875, EC 2.1.1.354, 2.1.1.355, 2.1.1.356, 2.1.1.357, 2.1.1.359, 2.1.1.360, 2.1.1.361, 2.1.1.367, 2.1.1.60). Catalysed by [histone H3]-lysine9 N-methyltransferase (ecotropic virus integration site 1 protein): 136853496; [histone H3]-lysine9 N-trimethyltransferase SUV39H: 136847456; [histone H3]-lysine9 N-trimethyltransferase EHMT: G9a (136854561); [histone H3]-lysine36 N-trimethyltransferase: Set2 (136833307); [histone H3]-lysine36 N-dimethyltransferase NSD2: NSD (136847831); [histone H3]-lysine4/36 N-trimethyltransferase SMYD: 136836106, 136836461, 136843135, 136849303, 136849319; [histone H3]-lysine79 N-trimethyltransferase: gpp (136848252); [histone H4]-lysine20 N-methyltransferase SETD8: Set8 (136833282); [histone H3]-lysine27 N-trimethyltransferase EZH2: E(z) (136835612); calmodulin-lysine N-methyltransferase: 136856340.
Protein N6-methyl-L-lysine => Protein N6,N6-dimethyl-L-lysine. S-Adenosyl-L-methionine + Protein N6-methyl-L-lysine <=> S-Adenosyl-L-homocysteine + Protein N6,N6-dimethyl-L-lysine (R04866, EC 2.1.1.354, 2.1.1.355, 2.1.1.356, 2.1.1.357, 2.1.1.359, 2.1.1.360, 2.1.1.362, 2.1.1.60). Catalysed by [histone H3]-lysine9 N-trimethyltransferase SUV39H: 136847456; [histone H3]-lysine9 N-trimethyltransferase EHMT: G9a; [histone H3]-lysine36 N-trimethyltransferase: Set2; [histone H3]-lysine36 N-dimethyltransferase NSD2: NSD; [histone H3]-lysine4/36 N-trimethyltransferase SMYD: 136836106, 136836461, 136843135, 136849303, 136849319; [histone H3]-lysine79 N-trimethyltransferase: gpp; [histone H4]-N-methyl-L-lysine20 N-methyltransferase: Hmt4-20 (136837035); [histone H3]-lysine27 N-trimethyltransferase EZH2: E(z); calmodulin-lysine N-methyltransferase: 136856340.
Protein N6,N6-dimethyl-L-lysine => Protein N6,N6,N6-trimethyl-L-lysine. S-Adenosyl-L-methionine + Protein N6,N6-dimethyl-L-lysine <=> S-Adenosyl-L-homocysteine + Protein N6,N6,N6-trimethyl-L-lysine (R04867, EC 2.1.1.354, 2.1.1.355, 2.1.1.356, 2.1.1.359, 2.1.1.360, 2.1.1.366, 2.1.1.60). Catalysed by [histone H3]-lysine9 N-trimethyltransferase SUV39H: 136847456; [histone H3]-lysine9 N-trimethyltransferase EHMT: G9a; [histone H3]-N6,N6-dimethyl-lysine9 N-methyltransferase: 136839937, 136856320; [histone H3]-lysine36 N-trimethyltransferase: Set2; [histone H3]-lysine36 N-dimethyltransferase NSD2: NSD; [histone H3]-lysine4/36 N-trimethyltransferase SMYD: 136836106, 136836461, 136843135, 136849303, 136849319; [histone H3]-lysine79 N-trimethyltransferase: gpp; [histone H3]-lysine27 N-trimethyltransferase EZH2: E(z); calmodulin-lysine N-methyltransferase: 136856340.
4-Trimethylammoniobutanal => 4-Trimethylammoniobutanoate. 4-Trimethylammoniobutanal + NAD+ + H2O <=> 4-Trimethylammoniobutanoate + NADH + H+ (R03283, EC 1.2.1.3, 1.2.1.47). Catalysed by aldehyde dehydrogenase (NAD+): 136825446, Aldh (136838686), 136851566; aldehyde dehydrogenase family 9 member A1: 136832278; aldehyde dehydrogenase family 7 member A1: Aldh7A1.
4-Trimethylammoniobutanoate => Carnitine. 4-Trimethylammoniobutanoate + 2-Oxoglutarate + Oxygen <=> Carnitine + Succinate + CO2 (R02397, EC 1.14.11.1). Catalysed by gamma-butyrobetaine dioxygenase: 136829457, Tmlh (136833743), 136835896, 136841620, 136842576, 136843611, 136843947, 136843952, 136843960, 136843965, 136843976, 136843985, 136844481.

Name of this pathway: Lysine degradation - Macrobrachium rosenbergii (giant freshwater prawn)
KEGG pathway mrj00310
Class: Metabolism > Amino acid metabolism

Modules complete in this genome:
Lysine degradation, lysine => saccharopine => acetoacetyl-CoA (M00032)
